Oleoyl-phe metabolism

Organism: Saccharomyces cerevisiae
Source: Reactome R-SCE-9673163; GO: adaptive thermogenesis (GO:1990845)

Inferred computationally, by protein orthology, from the curated human pathway; names of forms and residue numbers follow that pathway's proteins.

Parent pathway: Mitochondrial Uncoupling

PMID: 27374330

Steps (the source gives no order; links and order are inferred where one step's product is used by another):

1. PM20D1 hydrolyzes oleoyl-phe
Inputs: oleoyl-Phe + H2O
Outputs: L-Phe + OLEA
Takes place in: extracellular region
Catalyst: PM20D1 (CPS1), hydrolase activity, acting on carbon-nitrogen (but not peptide) bonds, in linear amides (EC 3.5.1)
Where:
  oleoyl-Phe = N-oleoyl-L-phenylalaninate
  L-Phe = L-phenylalanine zwitterion
  OLEA = oleate
PMID: 27374330
Next: step 2

2. PM20D1 transforms oleoyl-phe from oleate and phe
Inputs: L-Phe + OLEA
Outputs: oleoyl-Phe + H2O
Takes place in: extracellular region
Catalyst: PM20D1 (CPS1), hydrolase activity, acting on carbon-nitrogen (but not peptide) bonds, in linear amides (EC 3.5.1)
PMID: 27374330
Next: step 1

Participating genes (1): CPS1